One subsystem of EMBL GEMs Nocardiopsis ganjiahuensis DSM 45031, a genome-scale metabolic model of Nocardiopsis ganjiahuensis DSM 45031: 121 reactions and 131 genes.
The model file names no subsystems; reactions are grouped by the subsystem or pathway that their identifiers have in BiGG, VMH, KEGG or MetaCyc, so a group may be only a fragment of its pathway.

1. Acyl-carrier protein synthase, EC 2.7.8.7
   Apoprotein + CoA => Acyl carrier protein + H+ + Adenosine 3',5'-bisphosphate  (cytosol)
   Genes: WP_017588656.1

2. 4-aminobenzoate synthase, EC 4.1.3.38
   4-amino-4-deoxychorismate => 4-Aminobenzoate + H+ + Pyruvate  (cytosol)
   Genes: WP_017590428.1

3. Dihydropteroate synthase, EC 2.5.1.15
   4-Aminobenzoate + 6-hydroxymethyl-dihydropterin pyrophosphate => Dihydropteroate + Diphosphate  (cytosol)
   Genes: WP_026119225.1 or WP_040702578.1

4. Dihydrofolate synthase, EC 6.3.2.17
   ATP + Dihydropteroate + L-Glutamate => ADP + 7,8-Dihydrofolate + H+ + Phosphate  (cytosol)
   Genes: WP_017584709.1 or WP_026118849.1

5. Dihydrofolate reductase, EC 1.5.1.3
   7,8-Dihydrofolate + H+ + NADPH <=> NADP+ + 5,6,7,8-Tetrahydrofolate  (cytosol)
   Genes: WP_017588765.1

6. 1-deoxy-D-xylulose 5-phosphate synthase, EC 2.2.1.7
   Glyceraldehyde 3-phosphate + H+ + Pyruvate => CO2 + 1-deoxy-D-xylulose 5-phosphate  (cytosol)
   Genes: WP_017588596.1

7. 1-deoxy-D-xylulose reductoisomerase, EC 1.1.1.267
   1-deoxy-D-xylulose 5-phosphate + H+ + NADPH => 2-C-methyl-D-erythritol 4-phosphate + NADP+  (cytosol)
   Genes: WP_083936211.1

8. 2-C-methyl-D-erythritol 4-phosphate cytidylyltransferase, EC 2.7.7.60
   2-C-methyl-D-erythritol 4-phosphate + CTP + H+ => 4-(cytidine 5'-diphospho)-2-C-methyl-D-erythritol + Diphosphate  (cytosol)
   Genes: WP_026118947.1

9. 4-(cytidine 5'-diphospho)-2-C-methyl-D-erythritol kinase, EC 2.7.1.148
   4-(cytidine 5'-diphospho)-2-C-methyl-D-erythritol + ATP => 2-phospho-4-(cytidine 5'-diphospho)-2-C-methyl-D-erythritol + ADP + H+  (cytosol)
   Genes: WP_083936223.1

10. 2-C-methyl-D-erythritol 2,4-cyclodiphosphate synthase, EC 4.6.1.12
   2-phospho-4-(cytidine 5'-diphospho)-2-C-methyl-D-erythritol => 2-C-methyl-D-erythritol 2,4-cyclodiphosphate + CMP  (cytosol)
   Genes: WP_026119035.1

11. 2C-methyl-D-erythritol 2,4 cyclodiphosphate dehydratase
   2-C-methyl-D-erythritol 2,4-cyclodiphosphate + NADH => 1-hydroxy-2-methyl-2-(E)-butenyl 4-diphosphate + H2O + NAD+  (cytosol)
   Genes: WP_017584982.1

12. 1-hydroxy-2-methyl-2-(E)-butenyl 4-diphosphate reductase (dmpp), EC 1.17.1.2
   H+ + 1-hydroxy-2-methyl-2-(E)-butenyl 4-diphosphate + NADH => Dimethylallyl diphosphate + H2O + NAD+  (cytosol)
   Genes: WP_017587216.1 or WP_083936421.1

13. Dimethylallyltranstransferase, EC 2.5.1.1
   Dimethylallyl diphosphate + Isopentenyl diphosphate => Geranyl diphosphate + Diphosphate  (cytosol)
   Genes: WP_017584788.1 or WP_017584929.1 or WP_017588331.1 or WP_017590395.1

14. Geranyltranstransferase, EC 2.5.1.10
   Geranyl diphosphate + Isopentenyl diphosphate => Farnesyl diphosphate + Diphosphate  (cytosol)
   Genes: WP_017584927.1 or WP_017584929.1 or WP_017588331.1 or WP_017590395.1 or WP_017590724.1

15. Octaprenyl pyrophosphate synthase, EC 2.5.1.90
   Farnesyl diphosphate + 5 Isopentenyl diphosphate => All-trans-Octaprenyl diphosphate + 5 Diphosphate  (cytosol)
   Genes: WP_017588331.1 or WP_017590395.1

16. 1,4-dihydroxy-2-naphthoate octaprenyltransferase
   1,4-Dihydroxy-2-naphthoate + All-trans-Octaprenyl diphosphate => 2-Demethylmenaquinone 8 + CO2 + H+ + Diphosphate  (cytosol)
   Genes: WP_017587558.1

17. S-adenosylmethione:2-demethylmenaquinone methyltransferase
   2-Demethylmenaquinone 8 + S-Adenosyl-L-methionine => S-Adenosyl-L-homocysteine + H+ + Menaquinone 8  (cytosol)
   Genes: WP_017585810.1 or WP_017589890.1

18. Isopentenyl-diphosphate D-isomerase, EC 5.3.3.2
   Isopentenyl diphosphate <=> Dimethylallyl diphosphate  (cytosol)
   Genes: WP_017586946.1 or WP_017588142.1

19. 1-hydroxy-2-methyl-2-(E)-butenyl 4-diphosphate reductase (ipdp), EC 1.17.1.2
   H+ + 1-hydroxy-2-methyl-2-(E)-butenyl 4-diphosphate + NADH => H2O + Isopentenyl diphosphate + NAD+  (cytosol)
   Genes: WP_017587216.1 or WP_083936421.1

20. Pyridoxine 5'-phosphate synthase
   1-deoxy-D-xylulose 5-phosphate + NAD+ + O-Phospho-4-hydroxy-L-threonine => CO2 + H+ + 2 H2O + NADH + Pyridoxine 5'-phosphate + Phosphate  (cytosol)
   Genes: WP_017586831.1

21. Pyridoxine 5'-phosphate oxidase, EC 1.4.3.5
   O2 + Pyridoxine 5'-phosphate => Hydrogen peroxide + Pyridoxal 5'-phosphate  (cytosol)
   Genes: WP_017588626.1 or WP_026119004.1

22. D-alanine transaminase
   D-Alanine + Pyridoxal 5'-phosphate => Pyridoxamine 5'-phosphate + Pyruvate  (cytosol)
   Genes: WP_017585015.1

23. Hypothetical enyme, EC 3.1.3.74
   H2O + Pyridoxamine 5'-phosphate => Phosphate + Pyridoxamine  (cytosol)
   Genes: WP_017588681.1

24. Pyridoxamine 5'-phosphate oxidase, EC 1.4.3.5
   H2O + O2 + Pyridoxamine 5'-phosphate => Hydrogen peroxide + Ammonium + Pyridoxal 5'-phosphate  (cytosol)
   Genes: WP_026119004.1

25. Alanine transaminase
   L-Alanine + Pyridoxal 5'-phosphate => Pyridoxamine 5'-phosphate + Pyruvate  (cytosol)
   Genes: WP_017585015.1

26. Pyridoxal 5-phosphate phosphatase, EC 3.1.3.74
   H2O + Pyridoxal 5'-phosphate => Phosphate + Pyridoxal  (cytosol)
   Genes: WP_017588681.1 or WP_086002497.1

27. Pyridoxal kinase, EC 2.7.1.35
   ATP + Pyridoxal => ADP + H+ + Pyridoxal 5'-phosphate  (cytosol)

28. Pyridoxine 5-phosphate phosphatase, EC 3.1.3.74
   H2O + Pyridoxine 5'-phosphate => Phosphate + Pyridoxine  (cytosol)
   Genes: WP_017588681.1

29. Thiazole phosphate synthesis
   ATP + L-Cysteine + 1-deoxy-D-xylulose 5-phosphate + L-Tyrosine => 4-Methyl-5-(2-phosphoethyl)-thiazole + L-Alanine + AMP + CO2 + H+ + H2O + Diphosphate + 4-Hydroxy-benzyl alcohol  (cytosol)
   Genes: WP_026119821.1 or WP_063825787.1

30. Thiamine-phosphate diphosphorylase, EC 2.5.1.3
   2-Methyl-4-amino-5-hydroxymethylpyrimidine diphosphate + 4-Methyl-5-(2-phosphoethyl)-thiazole + H+ => Diphosphate + Thiamin monophosphate  (cytosol)
   Genes: WP_017590390.1

31. Thiamine-phosphate kinase, EC 2.7.4.16
   ATP + Thiamin monophosphate => ADP + Thiamine diphosphate  (cytosol)
   Genes: WP_026119675.1

32. 2-oxoglutarate decarboxylase, EC 4.1.1.71
   2-Oxoglutarate + H+ + Thiamine diphosphate => CO2 + Succinate semialdehyde-thiamin diphosphate anion  (cytosol)
   Genes: WP_017590078.1

33. 2-succinyl-6-hydroxy-2,4-cyclohexadiene 1-carboxylate synthase
   Isochorismate + Succinate semialdehyde-thiamin diphosphate anion => 2-Succinyl-6-hydroxy-2,4-cyclohexadiene-1-carboxylate + Pyruvate + Thiamine diphosphate  (cytosol)
   Genes: WP_017590078.1

34. O-succinylbenzoate-CoA synthase, EC 4.2.1.113
   2-Succinyl-6-hydroxy-2,4-cyclohexadiene-1-carboxylate => H2O + O-Succinylbenzoate  (cytosol)
   Genes: WP_017587586.1 or WP_017590077.1

35. O-succinylbenzoate-CoA ligase, EC 6.2.1.26
   ATP + CoA + O-Succinylbenzoate => AMP + Diphosphate + O-Succinylbenzoyl-CoA  (cytosol)
   Genes: WP_017590909.1 or WP_026119757.1

36. 1,4-dihydroxy-2-napthoyl-CoA synthase
   H+ + O-Succinylbenzoyl-CoA => 1,4-dihydroxy-2-napthoyl-CoA + H2O  (cytosol)
   Genes: WP_017590076.1

37. 1,4-dihydroxy-2-napthoyl-CoA thioesterase
   1,4-dihydroxy-2-napthoyl-CoA + H2O => CoA + 1,4-Dihydroxy-2-naphthoate + H+  (cytosol)

38. Naphthoate synthase, EC 4.1.3.36
   O-Succinylbenzoyl-CoA => CoA + 1,4-Dihydroxy-2-naphthoate  (cytosol)
   Genes: WP_017590076.1

39. Thiamin pyrophosphatase, EC 3.6.1.15
   H2O + Thiamine diphosphate => H+ + Phosphate + Thiamin monophosphate  (cytosol)
   Genes: WP_017587559.1

40. Acidphosphatase, EC 3.1.3.2
   2 H2O + Thiamine diphosphate => H+ + 2 Phosphate + Thiamin  (cytosol)
   Genes: WP_017588883.1

41. Thiamine kinase, EC 2.7.1.89
   ATP + Thiamin => ADP + H+ + Thiamin monophosphate  (cytosol)
   Genes: WP_017587612.1

42. S-adenosylmethione:2-demthylmenaquinole methyltransferase (menaquinone 8), EC 2.1.1.163
   2-Demethylmenaquinol 8 + S-Adenosyl-L-methionine => S-Adenosyl-L-homocysteine + H+ + Menaquinol 8  (cytosol)
   Genes: WP_017585064.1 or WP_017589870.1

43. 5-amino-6-(5-phosphoribosylamino)uracil reductase, EC 1.1.1.193
   5-Amino-6-(5'-phosphoribosylamino)uracil + H+ + NADPH => 5-Amino-6-(5'-phosphoribitylamino)uracil + NADP+  (cytosol)
   Genes: WP_017588623.1

44. Pyrimidine phosphatase, EC 3.1.3.-
   5-Amino-6-(5'-phosphoribitylamino)uracil + H2O => 4-(1-D-Ribitylamino)-5-aminouracil + Phosphate  (cytosol)

45. Riboflavin synthase, EC 2.5.1.78
   4-(1-D-Ribitylamino)-5-aminouracil + 3,4-dihydroxy-2-butanone 4-phosphate => 6,7-Dimethyl-8-(1-D-ribityl)lumazine + 2 H2O + Phosphate  (cytosol)
   Genes: WP_017587337.1 and WP_017587339.1

46. Riboflavin synthase, EC 2.5.1.9
   2 6,7-Dimethyl-8-(1-D-ribityl)lumazine => 4-(1-D-Ribitylamino)-5-aminouracil + Riboflavin  (cytosol)
   Genes: WP_017587337.1 and WP_017587339.1

47. Riboflavin kinase, EC 2.7.1.26
   ATP + Riboflavin => ADP + FMN + H+  (cytosol)
   Genes: WP_017584935.1 or WP_040702888.1

48. FMN adenylyltransferase, EC 2.7.7.2
   ATP + FMN + H+ => FAD + Diphosphate  (cytosol)
   Genes: WP_017584935.1

49. FMN reductase, EC 1.5.1.42
   FMN + H+ + NADH => Reduced FMN + NAD+  (cytosol)
   Genes: WP_017588017.1 or WP_017589830.1 or WP_026119547.1

50. FMN reductase, EC 1.5.1.39
   FMN + H+ + NADPH => Reduced FMN + NADP+  (cytosol)
   Genes: WP_017589830.1 or WP_026119547.1

51. Aspartate 1-decarboxylase, EC 4.1.1.15
   L-Aspartate + H+ => Beta-Alanine + CO2  (cytosol)
   Genes: WP_017586886.1 or WP_017589992.1

52. Pantothenate synthase, EC 6.3.2.1
   Beta-Alanine + ATP + (R)-Pantoate => AMP + H+ + (R)-Pantothenate + Diphosphate  (cytosol)
   Genes: WP_026119458.1

53. Pantothenate kinase, EC 2.7.1.33
   ATP + (R)-Pantothenate => D-4'-Phosphopantothenate + ADP + H+  (cytosol)
   Genes: WP_017588287.1 or WP_083936234.1

54. Phosphopantothenate-cysteine ligase, EC 6.3.2.5
   D-4'-Phosphopantothenate + CTP + L-Cysteine => N-((R)-4-Phosphopantothenoyl)-L-cysteine + CMP + H+ + Diphosphate  (cytosol)
   Genes: WP_017585903.1 or WP_017590409.1 or WP_083936458.1 or WP_086002532.1

55. Phosphopantothenoylcysteine decarboxylase, EC 4.1.1.36
   N-((R)-4-Phosphopantothenoyl)-L-cysteine + H+ => CO2 + Pantetheine 4'-phosphate  (cytosol)
   Genes: WP_017585903.1 or WP_017590409.1 or WP_083936458.1 or WP_086002532.1

56. Pantetheine-phosphate adenylyltransferase, EC 2.7.7.3
   ATP + H+ + Pantetheine 4'-phosphate => Dephospho-CoA + Diphosphate  (cytosol)
   Genes: WP_026119676.1

57. Dephospho-CoA kinase, EC 2.7.1.24
   ATP + Dephospho-CoA => ADP + CoA + H+  (cytosol)
   Genes: WP_026119263.1

58. L-aspartate oxidase, EC 1.5.99
   L-Aspartate + Fumarate => H+ + Iminoaspartate + Succinate  (cytosol)
   Genes: WP_026119459.1

59. Quinolinate synthase, EC 2.5.1.72
   Dihydroxyacetone phosphate + Iminoaspartate => 2 H2O + Phosphate + Quinolinate  (cytosol)
   Genes: WP_017589146.1

60. Nicotinate-nucleotide diphosphorylase (carboxylating), EC 2.4.2.19
   2 H+ + 5-Phospho-alpha-D-ribose 1-diphosphate + Quinolinate => CO2 + Nicotinate D-ribonucleotide + Diphosphate  (cytosol)

61. Biotin synthase, EC 2.8.1.6
   Dethiobiotin + 2 Sulfur <=> Biotin + Hydrogen sulfide  (cytosol)
   Genes: WP_017586457.1

62. Cobinamide adenyltransferase, EC 2.5.1.17
   ATP + Cobinamide + H+ <=> Adenosyl cobinamide + Inorganic triphosphate  (cytosol)
   Genes: WP_017588366.1

63. Cob(I)alamin adenosyltransferase, EC 2.5.1.17
   ATP + Cob(I)alamin + H+ <=> Adenosylcobalamin + Inorganic triphosphate  (cytosol)
   Genes: WP_017588366.1

64. Cobinamide adenyltransferase
   ATP + Cobinamide + H2O => Adenosyl cobinamide + Phosphate + Diphosphate  (cytosol)

65. Cob(I)alamin adenosyltransferase, EC 2.5.1.17
   ATP + Cob(I)alamin + H2O => Adenosylcobalamin + Phosphate + Diphosphate  (cytosol)

66. 3,4-Dihydroxy-2-butanone-4-phosphate synthase, EC 4.1.99.12
   D-Ribulose 5-phosphate => 3,4-dihydroxy-2-butanone 4-phosphate + Formate + H+  (cytosol)

67. Erythrose 4-phosphate dehydrogenase, EC 1.2.1.72
   D-Erythrose 4-phosphate + H2O + NAD+ <=> 4-Phospho-D-erythronate + 2 H+ + NADH  (cytosol)
   Genes: WP_017589788.1

68. Erythronate 4-phosphate (4per) dehydrogenase, EC 1.1.1.290
   4-Phospho-D-erythronate + NAD+ <=> H+ + NADH + 2-Oxo-3-hydroxy-4-phosphobutanoate  (cytosol)

69. O-Phospho-4-hydroxy-L-threonine:2-oxoglutarate aminotransferase, EC 2.6.1.52
   L-Glutamate + 2-Oxo-3-hydroxy-4-phosphobutanoate <=> 2-Oxoglutarate + O-Phospho-4-hydroxy-L-threonine  (cytosol)
   Genes: WP_017585604.1

70. 4-Hydroxy-L-threonine synthase, EC 4.2.3.1
   H2O + O-Phospho-4-hydroxy-L-threonine => 4-Hydroxy-L-threonine + Phosphate  (cytosol)
   Genes: WP_017590514.1

71. 4-Hydroxy-L-threonine kinase, EC 2.7.1
   4-Hydroxy-L-threonine + ATP => ADP + H+ + O-Phospho-4-hydroxy-L-threonine  (cytosol)

72. Gamma-glutamylcysteine synthetase, EC 6.3.2.2
   ATP + L-Cysteine + L-Glutamate => ADP + Gamma-L-Glutamyl-L-cysteine + H+ + Phosphate  (cytosol)
   Genes: WP_040702470.1

73. Glutathione synthetase, EC 6.3.2.3
   ATP + Gamma-L-Glutamyl-L-cysteine + Glycine => ADP + Reduced glutathione + H+ + Phosphate  (cytosol)

74. Glutathione oxidoreductase, EC 1.8.1.7
   Oxidized glutathione + H+ + NADPH <=> 2 Reduced glutathione + NADP+  (cytosol)

75. Glutathione hydralase (periplasmic), EC 3.4.19, 3.4.19.13
   Reduced glutathione + H2O => Cys-Gly + L-Glutamate  (periplasm)
   Genes: WP_017586781.1

76. GTP cyclohydrolase I, EC 3.5.4.16
   GTP + H2O => 2-Amino-4-hydroxy-6-(erythro-1,2,3-trihydroxypropyl)dihydropteridine triphosphate + Formate + H+  (cytosol)
   Genes: WP_017588274.1 or WP_017588762.1 or WP_017589956.1

77. Dihydroneopterin triphosphate pyrophosphatase, EC 3.6.1.67
   2-Amino-4-hydroxy-6-(erythro-1,2,3-trihydroxypropyl)dihydropteridine triphosphate + H2O => Dihydroneopterin monophosphate + H+ + Diphosphate  (cytosol)
   Genes: WP_017585222.1 or WP_017585848.1 or WP_017586298.1 or WP_017586864.1 or WP_017587206.1 or WP_017589075.1 or WP_017590186.1

78. Dihydroneopterin monophosphate dephosphorylase, EC 3.6.1.-
   Dihydroneopterin monophosphate + H2O => Dihydroneopterin + Phosphate  (cytosol)
   Genes: WP_017586864.1 or WP_017589075.1 or WP_086002519.1

79. Dihydroneopterin aldolase reversible, EC 4.1.2.25
   Dihydroneopterin <=> 6-hydroxymethyl dihydropterin + Glycolaldehyde  (cytosol)
   Genes: WP_017588277.1

80. 6-hydroxymethyl-dihydropterin pyrophosphokinase, EC 2.7.6.3
   6-hydroxymethyl dihydropterin + ATP => 6-hydroxymethyl-dihydropterin pyrophosphate + AMP + H+  (cytosol)

81. GTP diphosphokinase, EC 2.7.6.5
   ATP + GTP => AMP + Guanosine 3'-diphosphate 5'-triphosphate + H+  (cytosol)
   Genes: WP_017587359.1 or WP_017588492.1

82. Guanosine-5'-triphosphate,3'-diphosphate diphosphatase, EC 3.6.1.40
   Guanosine 3'-diphosphate 5'-triphosphate + H2O => H+ + Phosphate + Guanosine 3',5'-bis(diphosphate)  (cytosol)
   Genes: WP_017590691.1

83. Guanosine-3',5'-bis(diphosphate) 3'-diphosphatase, EC 3.1.7.2
   H2O + Guanosine 3',5'-bis(diphosphate) => GDP + Diphosphate  (cytosol)

84. Hydroxymethylpyrimidine kinase (ATP), EC 2.7.1.49
   4-Amino-5-hydroxymethyl-2-methylpyrimidine + ATP => 4-Amino-2-methyl-5-phosphomethylpyrimidine + ADP + H+  (cytosol)
   Genes: WP_017588196.1 or WP_017589389.1

85. Phosphomethylpyrimidine kinase, EC 2.7.4.7
   4-Amino-2-methyl-5-phosphomethylpyrimidine + ATP => 2-Methyl-4-amino-5-hydroxymethylpyrimidine diphosphate + ADP  (cytosol)
   Genes: WP_017588196.1 or WP_017589389.1

86. 2-Methyl-4-amino-5-hydroxymethylpyrimidine diphosphatase
   2-Methyl-4-amino-5-hydroxymethylpyrimidine diphosphate + H2O => 4-Amino-2-methyl-5-phosphomethylpyrimidine + H+ + Phosphate  (cytosol)
   Genes: WP_017587559.1

87. Isochorismate synthase, EC 5.4.4.2
   Chorismate <=> Isochorismate  (cytosol)
   Genes: WP_017590086.1

88. Isochorismatase, EC 3.3.2.1
   H2O + Isochorismate => 2,3-Dihydro-2,3-dihydroxybenzoate + Pyruvate  (cytosol)
   Genes: WP_040702817.1

89. 2,3-dihydro-2,3-dihydroxybenzoate dehydrogenase, EC 1.3.1.28
   2,3-Dihydro-2,3-dihydroxybenzoate + NAD+ <=> 2,3-Dihydroxybenzoate + H+ + NADH  (cytosol)
   Genes: WP_017586951.1 or WP_017589682.1

90. 2,3-dihydroxybenzoate adenylate synthase, EC 2.7.7.58
   2,3-Dihydroxybenzoate + ATP + H+ => (2,3-Dihydroxybenzoyl)adenylate + Diphosphate  (cytosol)
   Genes: WP_017589680.1

91. Enterochelin synthase
   3 (2,3-Dihydroxybenzoyl)adenylate + 3 L-seryl-AMP => 6 AMP + Enterochelin + 9 H+  (cytosol)
   Genes: WP_017590025.1

92. 3-methyl-2-oxobutanoate hydroxymethyltransferase, EC 2.1.2.11
   3-Methyl-2-oxobutanoate + H2O + 5,10-Methylenetetrahydrofolate => 2-Dehydropantoate + 5,6,7,8-Tetrahydrofolate  (cytosol)
   Genes: WP_017588817.1

93. 2-dehydropantoate 2-reductase, EC 1.1.1.169
   2-Dehydropantoate + H+ + NADPH => NADP+ + (R)-Pantoate  (cytosol)
   Genes: WP_017585546.1 or WP_017589497.1 or WP_026119088.1

94. NAD diphosphatase, EC 3.6.1.9
   H2O + NAD+ => AMP + 2 H+ + NMN  (cytosol)
   Genes: WP_017585193.1 or WP_017589484.1

95. Nicotinamide-nucleotide adenylyltransferase, EC 2.7.7.18
   ATP + H+ + NMN => NAD+ + Diphosphate  (cytosol)
   Genes: WP_017586976.1

96. NAD kinase, EC 2.7.1.23
   ATP + NAD+ => ADP + H+ + NADP+  (cytosol)
   Genes: WP_026119712.1

97. NAD nucleosidase, EC 3.5.1.-
   H2O + NAD+ => ADPribose + H+ + Nicotinamide  (cytosol)

98. Nicotinamidase, EC 3.5.1.19
   H2O + Nicotinamide => Nicotinate + Ammonium  (cytosol)
   Genes: WP_017584886.1 or WP_017590565.1

99. NAD synthase (nh3), EC 6.3.1.5
   ATP + Deamino-NAD+ + Ammonium => AMP + H+ + NAD+ + Diphosphate  (cytosol)
   Genes: WP_017588808.1 or WP_026119368.1

100. Nmn hydrolysis, EC 3.1.3.5
   H2O + NMN => Phosphate + N Ribosylnicotinamide C11H15N2O5  (extracellular space)
   Genes: WP_017589957.1

101. Ribosylnicotinamide kinase, EC 2.7.1.22
   ATP + N Ribosylnicotinamide C11H15N2O5 => ADP + H+ + NMN  (cytosol)
   Genes: WP_017589440.1

102. (L-seryl)adenylate synthase
   ATP + H+ + L-Serine <=> Diphosphate + L-seryl-AMP  (cytosol)
   Genes: WP_017587948.1

103. 5'-deoxyadenosine nuclosidase
   5'-Deoxyadenosine + H2O => 5'-deoxyribose + Adenine  (cytosol)

104. Biotin synthase
   [2Fe-2S] iron-sulfur cluster + S-Adenosyl-L-methionine + Dethiobiotin => [2Fe-1S] desulfurated iron-sulfur cluster + Biotin + 5'-Deoxyadenosine + H+ + L-Methionine  (cytosol)

105. ISC [2Fe-2S] regeneration
   [2Fe-1S] desulfurated iron-sulfur cluster + IscS with bound sulfur + IscU scaffold protein => 4 H+ + IscS sulfur acceptor protein + IscU with bound [2Fe-2S] cluster  (cytosol)
   Genes: WP_017585166.1 and WP_017589712.1

106. ISC Cysteine desulfuration
   L-Cysteine + IscS sulfur acceptor protein => L-Alanine + IscS with bound sulfur  (cytosol)
   Genes: WP_017585166.1

107. ISC [2Fe-2S] Transfer
   4 H+ + IscU with bound [2Fe-2S] cluster => [2Fe-2S] iron-sulfur cluster + IscU scaffold protein  (cytosol)
   Genes: WP_017585166.1 and WP_017589712.1

108. Coproporphyrinogen oxidase (O2 required), EC 1.3.3.3
   Coproporphyrinogen III + 2 H+ + O2 => 2 CO2 + 2 H2O + Protoporphyrinogen IX  (cytosol)
   Genes: WP_017585537.1 or WP_026119307.1

109. Protoporphyrinogen oxidase (aerobic), EC 1.3.3.4
   1.5 O2 + Protoporphyrinogen IX => 3 H2O + Protoporphyrin  (cytosol)
   Genes: WP_017587109.1 or WP_017590520.1 or WP_086002522.1

110. Ferrochelatase, EC 4.99.1.1
   Fe2+ + Protoporphyrin => 2 H+ + Protoheme  (cytosol)
   Genes: WP_040702618.1

111. Glutamate-1-semialdehyde aminotransferase, EC 5.4.3.8
   L-Glutamate 1-semialdehyde <=> 5-Amino-4-oxopentanoate  (cytosol)
   Genes: WP_083936247.1

112. Porphobilinogen synthase, EC 4.2.1.24
   2 5-Amino-4-oxopentanoate => H+ + 2 H2O + Porphobilinogen  (cytosol)
   Genes: WP_017585817.1

113. Hydroxymethylbilane synthase, EC 4.3.1.8
   H2O + 4 Porphobilinogen => Hydroxymethylbilane + 4 Ammonium  (cytosol)
   Genes: WP_017585819.1 or WP_017588711.1

114. Uroporphyrinogen-III synthase, EC 4.2.1.75
   Hydroxymethylbilane => H2O + Uroporphyrinogen III  (cytosol)
   Genes: WP_017585818.1 or WP_017586550.1

115. Uroporphyrinogen methyltransferase, EC 2.1.1.107
   2 S-Adenosyl-L-methionine + Uroporphyrinogen III => 2 S-Adenosyl-L-homocysteine + Dihydrosirohydrochlorin + H+  (cytosol)
   Genes: WP_017586550.1 or WP_040702019.1

116. Sirohydrochlorin dehydrogenase (NAD), EC 1.3.1.76
   Dihydrosirohydrochlorin + NAD+ => H+ + NADH + Sirohydrochlorin  (cytosol)
   Genes: WP_040702019.1

117. Sirohydrochlorin ferrochelatase, EC 4.99.1.4
   Fe2+ + Sirohydrochlorin => 3 H+ + Siroheme  (cytosol)
   Genes: WP_040702019.1

118. SHCHD3
   Dihydrosirohydrochlorin + NAD+ => H+ + NADH + Sirohydrochlorin 2  (cytosol)
   Genes: WP_040702019.1

119. Uroporphyrinogen decarboxylase (uroporphyrinogen III), EC 4.1.1.37
   4 H+ + Uroporphyrinogen III => 4 CO2 + Coproporphyrinogen III  (cytosol)
   Genes: WP_083936367.1

120. Glutamyl-tRNA reductase, EC 1.2.1.70
   L-Glutamyl-tRNA(Glu) + H+ + NADPH => L-Glutamate 1-semialdehyde + NADP+ + TRNA (Glu)  (cytosol)
   Genes: WP_040702203.1

121. Glutamyl-tRNA synthetase, EC 6.1.1.24
   ATP + L-Glutamate + TRNA (Glu) => AMP + L-Glutamyl-tRNA(Glu) + Diphosphate  (cytosol)
   Genes: WP_083936428.1

Genes: WP_017587559.1, WP_017590514.1, WP_017588656.1, WP_017590428.1, WP_017585015.1, WP_017585064.1, WP_017589870.1, WP_017585810.1, WP_017589890.1, WP_017588623.1, WP_017586886.1, WP_017589992.1, WP_026119459.1, WP_017586457.1, WP_017588366.1, WP_083936223.1, WP_017585537.1, WP_026119307.1, WP_017586951.1, WP_017589682.1, WP_017589680.1, WP_017588765.1, WP_017584709.1, WP_026118849.1, WP_017587558.1, WP_017590076.1, WP_017588277.1, WP_026119225.1, WP_040702578.1, WP_017584788.1, WP_017584929.1, WP_017588331.1, WP_017590395.1, WP_017587216.1, WP_083936421.1, WP_017586864.1, WP_017589075.1, WP_086002519.1, WP_017585222.1, WP_017585848.1, WP_017586298.1, WP_017587206.1, WP_017590186.1, WP_026119263.1, WP_017585546.1, WP_017589497.1, WP_026119088.1, WP_083936211.1, WP_017588596.1, WP_017589788.1, WP_017590025.1, WP_040702618.1, WP_017584935.1, WP_017588017.1, WP_017589830.1, WP_026119547.1, WP_083936247.1, WP_040702470.1, WP_040702203.1, WP_083936428.1, WP_017584927.1, WP_017590724.1, WP_017586781.1, WP_017588274.1, WP_017588762.1, WP_017589956.1, WP_017590691.1, WP_017587359.1, WP_017588492.1, WP_017585819.1, WP_017588711.1, WP_017588196.1, WP_017589389.1, WP_017588681.1, WP_017585166.1, WP_017589712.1, WP_017590086.1, WP_040702817.1, WP_017586946.1, WP_017588142.1, WP_017584982.1, WP_026119035.1, WP_026118947.1, WP_017588817.1, WP_017585193.1, WP_017589484.1, WP_026119712.1, WP_017588808.1, WP_026119368.1, WP_017586976.1, WP_017589957.1, WP_017584886.1, WP_017590565.1, WP_017585604.1, WP_017590078.1, WP_026119458.1, WP_017588626.1, WP_026119004.1, WP_017586831.1, WP_017588287.1, WP_083936234.1, WP_017585817.1, WP_017585903.1, WP_017590409.1, WP_083936458.1, WP_086002532.1, WP_017587109.1, WP_017590520.1, WP_086002522.1, WP_026119676.1, WP_086002497.1, WP_017589146.1, WP_040702888.1, WP_017587337.1, WP_017587339.1, WP_017589440.1, WP_017587948.1, WP_040702019.1, WP_017590909.1, WP_026119757.1, WP_017587586.1, WP_017590077.1, WP_017588883.1, WP_026119821.1, WP_063825787.1, WP_017587612.1, WP_026119675.1, WP_017590390.1, WP_017586550.1, WP_017585818.1, WP_083936367.1

Subsystem: Cofactor and Prosthetic Group Biosynthesis